Nicotinate and nicotinamide metabolism - Epidermidibacterium keratini
KEGG pathway eke00760
Organism: Epidermidibacterium keratini (Prokaryotes > Bacteria > Actinomycetota > Epidermidibacterium)
Projected from a reference pathway through KEGG orthologs, so not all of it need apply to this organism.
Class: Metabolism > Metabolism of cofactors and vitamins

Reactions:
  Nicotinate D-ribonucleotide <=> Deamino-NAD+. ATP + Nicotinate D-ribonucleotide <=> Diphosphate + Deamino-NAD+ (R03005, EC 2.7.7.18). Catalysed by nicotinate-nucleotide adenylyltransferase: EK0264_02980.
  Deamino-NAD+ => NAD+. ATP + Deamino-NAD+ + Ammonia <=> AMP + Diphosphate + NAD+ (R00189, EC 6.3.1.5). Catalysed by NAD+ synthase: nadE (EK0264_09785).
  Succinate semialdehyde => Succinate. Succinate semialdehyde + NAD+ + H2O <=> Succinate + NADH + H+ (R00713, EC 1.2.1.16). Catalysed by succinate-semialdehyde dehydrogenase / glutarate-semialdehyde dehydrogenase: EK0264_03945, EK0264_02440.
  Succinate semialdehyde => Succinate. Succinate semialdehyde + NADP+ + H2O <=> Succinate + NADPH + H+ (R00714, EC 1.2.1.16, 1.2.1.79). Catalysed by succinate-semialdehyde dehydrogenase / glutarate-semialdehyde dehydrogenase: EK0264_03945, EK0264_02440.
  6-Oxo-1,4,5,6-tetrahydronicotinate => 2-Formylglutarate. 6-Oxo-1,4,5,6-tetrahydronicotinate + 2 H2O <=> 2-Formylglutarate + Ammonia (R07984, EC 3.5.2.18). Catalysed by enamidase: EK0264_06290.
  Nicotinate D-ribonucleotide <=> Nicotinate. Nicotinate D-ribonucleotide + Diphosphate + ADP + Orthophosphate <=> Nicotinate + 5-Phospho-alpha-D-ribose 1-diphosphate + ATP + H2O + H+ (R01724, EC 6.3.4.21). Catalysed by nicotinate phosphoribosyltransferase: EK0264_03900.
  Nicotinate D-ribonucleotide => Nicotinate D-ribonucleoside. Nicotinate D-ribonucleotide + H2O <=> Nicotinate D-ribonucleoside + Orthophosphate (R03346, EC 3.1.3.5). Catalysed by 5'-nucleotidase: EK0264_12375; 5'-nucleotidase: EK0264_13595.
  Nicotinate D-ribonucleoside <=> Nicotinate. Nicotinate D-ribonucleoside + Orthophosphate <=> Nicotinate + alpha-D-Ribose 1-phosphate + H+ (R02295, EC 2.4.2.1). Catalysed by purine-nucleoside phosphorylase: deoD (EK0264_14660).
  Deamino-NAD+ => Nicotinate D-ribonucleotide. Deamino-NAD+ + H2O <=> AMP + Nicotinate D-ribonucleotide (R03004, EC 3.6.1.22). Catalysed by NAD+ diphosphatase: nudC (EK0264_15770).
  Nicotinamide => Nicotinate. Nicotinamide + H2O <=> Nicotinate + Ammonia (R01268, EC 3.5.1.19). Catalysed by nicotinamidase/pyrazinamidase: EK0264_03905.
  NAD+ => Nicotinamide D-ribonucleotide. NAD+ + H2O <=> AMP + Nicotinamide D-ribonucleotide (R00103, EC 3.6.1.22). Catalysed by NAD+ diphosphatase: nudC.
  Nicotinamide D-ribonucleotide <=> NAD+. ATP + Nicotinamide D-ribonucleotide <=> Diphosphate + NAD+ (R00137, EC 2.7.7.18). Catalysed by nicotinate-nucleotide adenylyltransferase: EK0264_02980.
  NAD+ => NADP+. ATP + NAD+ <=> ADP + NADP+ (R00104, EC 2.7.1.23). Catalysed by NAD+ kinase: EK0264_00575.
  NAD+ => Nicotinamide. NAD+ + Histone N6-acetyl-L-lysine + H2O <=> Nicotinamide + Histone-L-lysine + O-Acetyl-ADP-ribose + H+ (R10633, EC 2.3.1.286). Catalysed by NAD-dependent protein deacetylase/lipoamidase: EK0264_14255.
  NAD+ => Nicotinamide. NAD+ + Protein N6-acetyl-L-lysine + H2O <=> Nicotinamide + Protein lysine + O-Acetyl-ADP-ribose + H+ (R10634, EC 2.3.1.286). Catalysed by NAD-dependent protein deacetylase/lipoamidase: EK0264_14255.
  NAD+ <=> NADP+. NADPH + NAD+ + H+ <=> NADP+ + NADH + H+ (R13176, EC 7.1.1.1). Catalysed by proton-translocating NAD(P)+ transhydrogenase subunit alpha: EK0264_08880; proton-translocating NAD(P)+ transhydrogenase subunit beta: pntB (EK0264_08885).
  Nicotinamide D-ribonucleotide => Nicotinate D-ribonucleotide. Nicotinamide D-ribonucleotide + H2O <=> Nicotinate D-ribonucleotide + Ammonia (R02322, EC 3.5.1.42). Catalysed by nicotinamide-nucleotide amidase: EK0264_17620.
  Nicotinamide D-ribonucleotide => Nicotinamide-beta-riboside. Nicotinamide D-ribonucleotide + H2O <=> Nicotinamide-beta-riboside + Orthophosphate (R02323, EC 3.1.3.5). Catalysed by 5'-nucleotidase: EK0264_12375; 5'-nucleotidase: EK0264_13595.
  Nicotinamide-beta-riboside <=> Nicotinamide. Nicotinamide-beta-riboside + Orthophosphate <=> Nicotinamide + alpha-D-Ribose 1-phosphate (R02294, EC 2.4.2.1). Catalysed by purine-nucleoside phosphorylase: deoD.
